3-deoxy-D-manno-octulosonate biosynthesis in Tritonibacter multivorans

Class: Carbohydrate biosynthesis. Proteins placed by automatic annotation (unreviewed entries).

Sub-pathway: 3-deoxy-D-manno-octulosonate from D-ribulose 5-phosphate
Step 2 of 3: 3-deoxy-8-phosphooctulonate synthase (EC 2.5.1.55). Genes: kdsA (TRM7557_01064, A0A0N7LZ64)
  D-arabinose 5-phosphate + phosphoenolpyruvate + H2O = 3-deoxy-alpha-D-manno-2-octulosonate-8-phosphate + phosphate [RHEA:14053]
